Predicted complex ABCA8-AKNAD1-B3GNT5-BPIFA2 and others
Organism: Homo sapiens
Complex Portal accession: CPX-12422

Components:
ABCA8 (ABC-type organic anion transporter ABCA8, UniProt O94911)
CST4 (Cystatin-S, UniProt P01036)
CST1 (Cystatin-SN, UniProt P01037)
UniProt P04745
CRH (Corticotropin-releasing hormone, UniProt P06850)
CST2 (Cystatin-SA, UniProt P09228)
CA6 (Carbonic anhydrase 6, UniProt P23280)
CST5 (Cystatin-D, UniProt P28325)
PLEKHG6 (Pleckstrin homology domain-containing family G member 6, UniProt Q3KR16)
AKNAD1 (Protein AKNAD1, UniProt Q5T1N1)
C10orf53 (UPF0728 protein C10orf53, UniProt Q8N6V4)
ZNF491 (Zinc finger protein 491, UniProt Q8N8L2)
MUC7 (Mucin-7, UniProt Q8TAX7)
RNF141 (RING finger protein 141, UniProt Q8WVD5)
CRYGN (Gamma-crystallin N, UniProt Q8WXF5)
BPIFA2 (BPI fold-containing family A member 2, UniProt Q96DR5)
B3GNT5 (Lactosylceramide 1,3-N-acetyl-beta-D-glucosaminyltransferase, UniProt Q9BYG0)
CRNN (Cornulin, UniProt Q9UBG3)

hu.MAP: huMAP3_10971.1
Evidence: machine learning method evidence used in automatic assertion (ECO:0008004)